# Glycerophospholipid metabolism - Paraburkholderia phenoliruptrix
KEGG pathway bpx00564
Organism: Paraburkholderia phenoliruptrix (Prokaryotes > Bacteria > Betaproteobacteria > Paraburkholderia)
The steps and any description are KEGG's general ones. This genome's genes are matched to them by orthology.
Class: Metabolism > Lipid metabolism

Phosphatidylethanolamine (PE) biosynthesis, PA => PS => PE (module M00093, complete in this genome):
1. Phosphatidate => CDP-diacylglycerol. CTP + Phosphatidate <=> Diphosphate + CDP-diacylglycerol (R01799, EC 2.7.7.41). Catalysed by phosphatidate cytidylyltransferase: BUPH_02729.
2. CDP-diacylglycerol => Phosphatidylserine. CDP-diacylglycerol + L-Serine <=> CMP + Phosphatidylserine (R01800, EC 2.7.8.8). Catalysed by CDP-diacylglycerol---serine O-phosphatidyltransferase: BUPH_05170.
3. Phosphatidylserine => Phosphatidylethanolamine. Phosphatidylserine <=> Phosphatidylethanolamine + CO2 (R02055, EC 4.1.1.65). Catalysed by phosphatidylserine decarboxylase: BUPH_05715, BUPH_05171.

Further reactions:
Phosphatidylcholine => Phosphatidate. Phosphatidylcholine + H2O <=> Phosphatidate + Choline (R01310, EC 3.1.4.4). Catalysed by phospholipase D1/2: BUPH_00174.
1,2-Diacyl-sn-glycerol => Phosphatidate. ATP + 1,2-Diacyl-sn-glycerol <=> ADP + Phosphatidate (R02240, EC 2.7.1.107). Catalysed by diacylglycerol kinase (ATP): BUPH_05181.
Phosphatidylcholine => Choline phosphate + 1,2-Diacyl-sn-glycerol. Phosphatidylcholine + H2O <=> 1,2-Diacyl-sn-glycerol + Choline phosphate (R01312, EC 3.1.4.3). Catalysed by phospholipase C: BUPH_00650, BUPH_00997, BUPH_02974, BUPH_01137, BUPH_01276.
Phosphatidylcholine => 2-Acyl-sn-glycero-3-phosphocholine. Phosphatidylcholine + H2O <=> 2-Acyl-sn-glycero-3-phosphocholine + Fatty acid (R01316, EC 3.1.1.32). Catalysed by cGAMP-activated phospholipase: BUPH_08356.
sn-Glycero-3-phosphocholine => sn-Glycerol 3-phosphate + Choline. sn-Glycero-3-phosphocholine + H2O <=> Choline + sn-Glycerol 3-phosphate (R01030, EC 3.1.4.46). Catalysed by glycerophosphoryl diester phosphodiesterase: BUPH_04134.
sn-Glycerol 3-phosphate <=> Glycerone phosphate. sn-Glycerol 3-phosphate + NAD+ <=> Glycerone phosphate + NADH + H+ (R00842, EC 1.1.1.94). Catalysed by glycerol-3-phosphate dehydrogenase (NAD(P)+): BUPH_04159.
1-Acyl-sn-glycerol 3-phosphate => Phosphatidate. Phosphatidate + CoA <=> 1-Acyl-sn-glycerol 3-phosphate + Acyl-CoA (R02241, EC 2.3.1.51). Catalysed by 1-acyl-sn-glycerol-3-phosphate acyltransferase: BUPH_04285, BUPH_04542.
sn-Glycerol 3-phosphate <=> Glycerone phosphate. sn-Glycerol 3-phosphate + NADP+ <=> Glycerone phosphate + NADPH + H+ (R00844, EC 1.1.1.94). Catalysed by glycerol-3-phosphate dehydrogenase (NAD(P)+): BUPH_04159.
sn-Glycerol 3-phosphate <=> Glycerone phosphate. sn-Glycerol 3-phosphate + FAD <=> Glycerone phosphate + FADH2 (R00848, EC 1.1.5.3). Catalysed by glycerol-3-phosphate dehydrogenase: BUPH_02542, BUPH_03492.
sn-Glycerol 3-phosphate => 1-Acyl-sn-glycerol 3-phosphate. Acyl phosphate + sn-Glycerol 3-phosphate <=> 1-Acyl-sn-glycerol 3-phosphate + Orthophosphate (R12241, EC 2.3.1.275). Catalysed by acyl phosphate:glycerol-3-phosphate acyltransferase: BUPH_03387.
Phosphatidylserine => 2-Acyl-sn-glycero-3-phosphoserine. Phosphatidylserine + H2O <=> 2-Acyl-sn-glycero-3-phosphoserine + Fatty acid (R04034, EC 3.1.1.32). Catalysed by cGAMP-activated phospholipase: BUPH_08356.
Phosphatidylethanolamine => Phosphatidate. Phosphatidylethanolamine + H2O <=> Ethanolamine + Phosphatidate (R02051, EC 3.1.4.4). Catalysed by phospholipase D1/2: BUPH_00174.
Phosphatidylethanolamine => Ethanolamine phosphate + 1,2-Diacyl-sn-glycerol. Phosphatidylethanolamine + H2O <=> 1,2-Diacyl-sn-glycerol + Ethanolamine phosphate (R02052, EC 3.1.4.3). Catalysed by phospholipase C: BUPH_00650, BUPH_00997, BUPH_02974, BUPH_01137, BUPH_01276.
Ethanolamine <=> Acetaldehyde. Ethanolamine <=> Acetaldehyde + Ammonia (R00749, EC 4.3.1.7). Catalysed by ethanolamine ammonia-lyase large subunit: BUPH_03934; ethanolamine ammonia-lyase small subunit: BUPH_03935.
sn-Glycero-3-phosphoethanolamine => Ethanolamine + sn-Glycerol 3-phosphate. sn-Glycero-3-phosphoethanolamine + H2O <=> Ethanolamine + sn-Glycerol 3-phosphate (R01470, EC 3.1.4.46). Catalysed by glycerophosphoryl diester phosphodiesterase: BUPH_04134.
Phosphatidylethanolamine => 2-Acyl-sn-glycero-3-phosphoethanolamine. Phosphatidylethanolamine + H2O <=> 2-Acyl-sn-glycero-3-phosphoethanolamine + Fatty acid (R02054, EC 3.1.1.32). Catalysed by cGAMP-activated phospholipase: BUPH_08356.
CDP-diacylglycerol => Phosphatidate. CDP-diacylglycerol + H2O <=> CMP + Phosphatidate (R01797, EC 3.6.1.26). Catalysed by CDP-diacylglycerol pyrophosphatase: BUPH_00456.
CDP-diacylglycerol => Phosphatidylglycerophosphate. CDP-diacylglycerol + sn-Glycerol 3-phosphate <=> CMP + Phosphatidylglycerophosphate (R01801, EC 2.7.8.5). Catalysed by CDP-diacylglycerol---glycerol-3-phosphate 3-phosphatidyltransferase: BUPH_03100.
Phosphatidylglycerophosphate => Phosphatidylglycerol. Phosphatidylglycerophosphate + H2O <=> Phosphatidylglycerol + Orthophosphate (R02029, EC 3.1.3.27). Catalysed by phosphatidylglycerophosphatase A: BUPH_03571.
Phosphatidylglycerol => 1,2-Diacyl-sn-glycerol + 1,2-Diacyl-sn-glycerol. Phosphatidylglycerol + H2O <=> 1,2-Diacyl-sn-glycerol + sn-Glycerol 3-phosphate (R02027, EC 3.1.4.3). Catalysed by phospholipase C: BUPH_00650, BUPH_00997, BUPH_02974, BUPH_01137, BUPH_01276.
Phosphatidylglycerol => Cardiolipin. 2 Phosphatidylglycerol <=> Cardiolipin + Glycerol (R07390, EC 2.7.8.-). Catalysed by cardiolipin synthase A/B: BUPH_04529, BUPH_02751, BUPH_04264.
Phosphatidylglycerol => Cardiolipin. Phosphatidylglycerol + Phosphatidylethanolamine <=> Cardiolipin + Ethanolamine (R11062, EC 2.7.8.-). Catalysed by cardiolipin synthase C: BUPH_03155.

Compounds on the reference map, across all species:
Acyl-CoA; L-Serine; Acetaldehyde; sn-Glycerol 3-phosphate; Glycerone phosphate; Choline; Phosphatidylcholine; Ethanolamine; CDP-diacylglycerol; CDP-choline; Phosphatidylglycerol; Ethanolamine phosphate; Phosphatidylethanolamine; Phosphatidate; CDP-glycerol; CDP-ethanolamine; Choline phosphate; sn-Glycerol 1-phosphate; 1,2-Diacyl-sn-glycerol; sn-Glycero-3-phosphocholine; 1-Acyl-sn-glycerol 3-phosphate; 1-Phosphatidyl-D-myo-inositol; N-Methylethanolamine phosphate; sn-Glycero-3-phosphoethanolamine; Phosphatidyl-N-methylethanolamine; Acetylcholine; Phosphatidylserine; Acylglycerone phosphate; 1-Acylglycerophosphoinositol; L-Serine-phosphoethanolamine; Phosphatidylglycerophosphate; 2-Acyl-sn-glycerol 3-phosphate; 1-Acyl-sn-glycero-3-phosphocholine; 2-Acyl-sn-glycero-3-phosphocholine; Phosphatidyl-N-dimethylethanolamine; 1-Acyl-sn-glycero-3-phosphoethanolamine; 3-(O-Geranylgeranyl)-sn-glycerol 1-phosphate; 2,3-Bis-(O-geranylgeranyl)-sn-glycerol 1-phosphate; 2-Acyl-sn-glycero-3-phosphoethanolamine; 2-Acyl-sn-glycero-3-phosphoserine; Aminoacyl-phosphatidylglycerol; Cardiolipin; Triethanolamine; Diethanolamine; Phosphodimethylethanolamine; CDP-2,3-bis-(O-geranylgeranyl)-sn-glycerol; 1-Acyl-sn-glycero-3-phosphoserine; 1-Acyl-sn-glycero-3-phosphoglycerol; Monolysocardiolipin; Diacylglycerylhomoserine; Diacylglyceryl-N,N,N-trimethylhomoserine; 2,3-Bis-(O-geranylgeranyl)-sn-glycero-1-phospho-L-serine; 2,3-Bis-(O-phytanyl)-sn-glycerol 1-phosphate; Heptaprenylglyceryl phosphate; Heptaprenylglycerol; Diacetylheptaprenylglycerol

Modules complete in this genome:
Phosphatidylethanolamine (PE) biosynthesis, PA => PS => PE (M00093)

Related pathways:
Glycolysis / Gluconeogenesis; Glycine, serine and threonine metabolism; Glycerolipid metabolism; Inositol phosphate metabolism; Ether lipid metabolism; Pyruvate metabolism
